Cell cycle organisation > DNA replication > endoreduplication > somatic DNA topoisomerase VI complex
Tarenaya hassleriana, MapMan bin assignment (PLAZA 5.0)

Identifier: 13.2.6.1
Parent bin: Cell cycle organisation > DNA replication > endoreduplication
Child terms with annotated genes: Cell cycle organisation > DNA replication > endoreduplication > somatic DNA topoisomerase VI complex > subunit TOP6A (1); Cell cycle organisation > DNA replication > endoreduplication > somatic DNA topoisomerase VI complex > subunit TOP6B (1)

Cell cycle organisation > DNA replication > endoreduplication > somatic DNA topoisomerase VI complex > subunit TOP6A (1):
- THA.LOC104816314

Cell cycle organisation > DNA replication > endoreduplication > somatic DNA topoisomerase VI complex > subunit TOP6B (1):
- THA.LOC104816912
